Organism: Halobiforma nitratireducens JCM 10879. Proteins placed by automatic annotation (unreviewed entries).

Member: pyridoxal 5'-phosphate synthase (glutamine hydrolyzing) (EC 4.3.3.6). Genes: pdxS (C446_13734, M0LPA6)
  aldehydo-D-ribose 5-phosphate + D-glyceraldehyde 3-phosphate + L-glutamine = pyridoxal 5'-phosphate + L-glutamate + phosphate + 3 H2O + H(+) [RHEA:31507]
Member: pyridoxal 5'-phosphate synthase (glutamine hydrolyzing) (EC 4.3.3.6); glutaminase (EC 3.5.1.2). Genes: pdxT (C446_14149, M0LJZ4)
  aldehydo-D-ribose 5-phosphate + D-glyceraldehyde 3-phosphate + L-glutamine = pyridoxal 5'-phosphate + L-glutamate + phosphate + 3 H2O + H(+) [RHEA:31507]
  L-glutamine + H2O = L-glutamate + NH4(+) [RHEA:15889]

Pathway: pyridoxal 5'-phosphate biosynthesis (cofactor biosynthesis) in Halobiforma nitratireducens JCM 10879.
